A KEGG organism pathway
Organism: Vreelandella venusta MA-ZP17-13 (Prokaryotes > Bacteria > other Gammaproteobacteria > Vreelandella)
Derived from the reference map by orthology, which does not show that the pathway is active here.

## Reactions
Galactitol => D-Tagatose. Galactitol + NAD+ <=> D-Tagatose + NADH + H+ (R02928, EC 1.1.1.16). Catalysed by galactitol 2-dehydrogenase / sorbitol dehydrogenase: EI420_05070.
D-Tagatose 6-phosphate <=> D-Tagatose 1,6-bisphosphate. D-Tagatose 6-phosphate + ATP <=> D-Tagatose 1,6-bisphosphate + ADP (R03236, EC 2.7.1.11). Catalysed by ATP-dependent phosphofructokinase / diphosphate-dependent phosphofructokinase: EI420_10255.
alpha-D-Glucose <=> alpha-D-Glucose 6-phosphate. ATP + alpha-D-Glucose <=> ADP + alpha-D-Glucose 6-phosphate (R01786, EC 2.7.1.2). Catalysed by glucokinase: glk (EI420_07415).
Sucrose => D-Glucose + D-Fructose. Sucrose + H2O <=> D-Fructose + D-Glucose (R00801, EC 3.2.1.20). Catalysed by alpha-glucosidase: EI420_07270, EI420_07300.
D-Glucose 1-phosphate <=> UDP-glucose. UTP + D-Glucose 1-phosphate <=> Diphosphate + UDP-glucose (R00289, EC 2.7.7.9). Catalysed by UTP--glucose-1-phosphate uridylyltransferase: EI420_13375.
D-Glucose 1-phosphate <=> alpha-D-Glucose 6-phosphate (R00959, EC 5.4.2.2). Catalysed by phosphoglucomutase: EI420_13380; phosphomannomutase / phosphoglucomutase: EI420_02435.

The pathway described above: Galactose metabolism - Vreelandella venusta MA-ZP17-13
KEGG pathway hvn00052
Class: Metabolism > Carbohydrate metabolism
